# Non-homologous end-joining - Periplaneta americana (American cockroach)
KEGG pathway pame03450
Organism: Periplaneta americana (American cockroach) (Eukaryotes > Animals > Insects > other Insecta)
Genes are placed on KEGG's reference pathway by orthology. The organism may not use every step.
Class: Genetic Information Processing > Replication and repair

Nonhomologous end joining (NHEJ) eliminates DNA double-strand breaks (DSBs) by direct ligation. NHEJ involves binding of the KU heterodimer to double-stranded DNA ends, recruitment of DNA-PKcs (MRX complex in yeast), processing of ends, and recruitment of the DNA ligase IV (LIG4)-XRCC4 complex, which brings about ligation. A recent study shows that bacteria accomplish NHEJ using just two proteins (Ku and DNA ligase), whereas eukaryotes require many factors. NHEJ repairs DSBs at all stages of the cell cycle, bringing about the ligation of two DNA DSBs without the need for sequence homology, and so is error-prone.

## Genes
  Irbp (138705544): (RefSeq) X-ray repair cross-complementing protein 6 [K10884]
  Ku80 (138694844): (RefSeq) X-ray repair cross-complementing protein 5 isoform X1 [K10885]
  138711057: protein artemis-like [K10887; EC 3.1.-.-]
  138700127: DNA-dependent protein kinase catalytic subunit-like isoform X1 [K06642; EC 2.7.11.1]
  138705841: DNA-dependent protein kinase catalytic subunit-like isoform X1 [K06642; EC 2.7.11.1]
  138694299: DNA polymerase lambda-like isoform X1 [K03512; EC 2.7.7.7, 4.2.99.-]
  138699717: DNA repair protein XRCC4 [K10886]
  138705032: non-homologous end-joining factor 1-like isoform X1 [K10980]
  rad50 (138704618): (RefSeq) DNA repair protein RAD50 isoform X1 [K10866; EC 3.6.-.-]
  mre11 (138705852): (RefSeq) double-strand break repair protein MRE11 isoform X1 [K10865]
  Fen1 (138695909): (RefSeq) flap endonuclease 1 [K04799; EC 3.1.-.-]
